MapMan bin: External stimuli response > salinity > SOS (Salt Overly Sensitive) signalling pathway
Species: Schrenkiella parvula
Database: MapMan bin assignment (PLAZA 5.0)
Identifier: 26.6.1
Parent bin: External stimuli response > salinity
Child terms with annotated genes: External stimuli response > salinity > SOS (Salt Overly Sensitive) signalling pathway > SOS3-SOS2 signalling (6); External stimuli response > salinity > SOS (Salt Overly Sensitive) signalling pathway > sodium:proton antiporter (SOS1) (4); External stimuli response > salinity > SOS (Salt Overly Sensitive) signalling pathway > pyridoxal kinase (SOS4/SNO1) (1); External stimuli response > salinity > SOS (Salt Overly Sensitive) signalling pathway > regulatory factor (SOS5) (1)

External stimuli response > salinity > SOS (Salt Overly Sensitive) signalling pathway > SOS3-SOS2 signalling (6):
- Sp6g07131
- Sp7g01940
- Sp2g23100
- Sp7g22380
- Sp6g07129
- Sp7g30760

External stimuli response > salinity > SOS (Salt Overly Sensitive) signalling pathway > sodium:proton antiporter (SOS1) (4):
Sp1g13030, Sp1g13040, Sp1g13020, Sp2g13410

External stimuli response > salinity > SOS (Salt Overly Sensitive) signalling pathway > pyridoxal kinase (SOS4/SNO1) (1):
Sp7g04170

External stimuli response > salinity > SOS (Salt Overly Sensitive) signalling pathway > regulatory factor (SOS5) (1):
- Sp5g15140
